One subsystem of Path2Models BMID000000142062, a genome-scale metabolic model of Xanthomonas axonopodis Xac29-1: 13 reactions and 12 genes.
The model assigns no subsystems; reactions are grouped by the KEGG pathway of their KEGG reaction, so a group may be only a fragment of its pathway. Arrows are two-way because the pipeline did not curate directions.

1. D-fructose-1,6-bisphosphate D-glyceraldehyde-3-phosphate-lyase (glycerone-phosphate-forming), EC 4.1.2.13
   D-fructofuranose 1,6-bisphosphate(4-) ⇌ D-glyceraldehyde 3-phosphate + glycerone phosphate  (intracellular)
   Genes: XAC29_17040
   KEGG R01068, R01070

2. D-glyceraldehyde-3-phosphate aldose-ketose-isomerase, EC 5.3.1.1
   glycerone phosphate ⇌ D-glyceraldehyde 3-phosphate  (intracellular)
   Genes: XAC29_13795
   KEGG R01015

3. D-Fructose 1-phosphate D-glyceraldehyde-3-phosphate-lyase, EC 4.1.2.13
   D-glyceraldehyde + glycerone phosphate ⇌ D-fructofuranose 1-phosphate(2-)  (intracellular)
   Genes: XAC29_17040
   KEGG R02568

4. Protein-N(pai)-phosphohistidine:sugar N(pai)-phosphotransferase, EC 2.7.1.69
   2 H(+) + Protein histidine + D-fructofuranose 1-phosphate(2-) ⇌ beta-D-fructofuranose + Protein N(pi)-phospho-L-histidine  (intracellular)
   Genes: XAC29_12710
   KEGG R03232

5. alpha-D-Glucose aldose-ketose-isomerase, EC 5.3.1.5
   alpha-D-glucose ⇌ beta-D-fructofuranose  (intracellular)
   Genes: XAC29_08935 or XAC29_21310
   KEGG R00878

6. ATP:D-fructose 6-phosphotransferase, EC 2.7.1.1, 2.7.1.4
   H(+) + ADP + beta-D-fructofuranose 6-phosphate(2-) ⇌ beta-D-fructofuranose + ATP  (intracellular)
   Genes: XAC29_07855
   KEGG R00760, R00867

7. ATP:D-fructose 1-phosphotransferase, EC 2.7.1.3
   H(+) + ADP + D-fructofuranose 1-phosphate(2-) ⇌ beta-D-fructofuranose + ATP  (intracellular)
   Genes: XAC29_12710
   KEGG R00866

8. ATP:D-fructose-1-phosphate 6-phosphotransferase, EC 2.7.1.56
   H(+) + D-fructofuranose 1,6-bisphosphate(4-) + ADP ⇌ ATP + D-fructofuranose 1-phosphate(2-)  (intracellular)
   Genes: XAC29_12705
   KEGG R02071

9. L-Fuculose-1-phosphate lactaldehyde-lyase, EC 4.1.2.17
   (S)-lactaldehyde + glycerone phosphate ⇌ L-fuculose 1-phosphate(2-)  (intracellular)
   Genes: XAC29_21405
   KEGG R02262

10. ATP:D-fructose-6-phosphate 1-phosphotransferase, EC 2.7.1.11
   H(+) + D-fructofuranose 1,6-bisphosphate(4-) + ADP ⇌ ATP + beta-D-fructofuranose 6-phosphate(2-)  (intracellular)
   Genes: XAC29_17505 or XAC29_00620
   KEGG R00756, R04779

11. D-Fructose-1,6-bisphosphate 1-phosphohydrolase, EC 3.1.3.11
   H2O + D-fructofuranose 1,6-bisphosphate(4-) ⇌ beta-D-fructofuranose 6-phosphate(2-) + phosphate  (intracellular)
   Genes: XAC29_00620 or XAC29_17505
   KEGG R00762, R04780

12. diphosphate:D-fructose-6-phosphate 1-phosphotransferase, EC 2.7.1.90
   H(+) + D-fructofuranose 1,6-bisphosphate(4-) + phosphate ⇌ diphosphate(3-) + beta-D-fructofuranose 6-phosphate(2-)  (intracellular)
   Genes: XAC29_00620 or XAC29_17505
   KEGG R00764, R02073

13. D-mannose 6-phosphate 1,6-phosphomutase, EC 5.4.2.8
   alpha-D-mannose 1-phosphate(2-) ⇌ D-mannopyranose 6-phosphate(2-)  (intracellular)
   Genes: XAC29_18220 or XAC29_19845
   KEGG R01818

Subsystem: Fructose and mannose metabolism